# Pavir.4KG313000 targets (part 1 of 16)

Organism: Panicum virgatum
Source: PlantRegMap

Genes with the motif in their promoter (24898):
Pavir.1NG493500, Pavir.3KG555400, Pavir.6NG020600, Pavir.5NG371900, Pavir.3NG095200, Pavir.7KG022900, Pavir.2NG163000, Pavir.9NG405600, Pavir.1NG544000, Pavir.J641100, Pavir.4KG041800, Pavir.8KG106400, Pavir.2NG024700, Pavir.8NG316500, Pavir.3KG153700, Pavir.5NG047000, Pavir.5KG674800, Pavir.8KG014600, Pavir.6KG036800, Pavir.6NG366100, Pavir.9KG575400, Pavir.2NG543000, Pavir.4KG101900, Pavir.5KG216800, Pavir.4NG077600,
Pavir.9NG034600, Pavir.3KG557200, Pavir.3KG208300, Pavir.1NG455700, Pavir.9KG573700, Pavir.J281800, Pavir.4KG130400, Pavir.3NG095500, Pavir.1KG265100, Pavir.9KG201500, Pavir.6KG049300, Pavir.1KG270800, Pavir.6KG363900, Pavir.7NG175200, Pavir.2KG418900, Pavir.9KG448700, Pavir.3KG209900, Pavir.5KG643200, Pavir.1NG325200, Pavir.5KG248700, Pavir.6KG060800, Pavir.3NG028500, Pavir.7KG112100, Pavir.2NG562100, Pavir.9KG523700,
Pavir.4KG245900, Pavir.6KG179500, Pavir.2NG474600, Pavir.5KG529300, Pavir.2NG641500, Pavir.1NG503100, Pavir.5KG170500, Pavir.5KG111800, Pavir.J553500, Pavir.8NG219400, Pavir.9NG144400, Pavir.5KG567400, Pavir.1KG088900, Pavir.6NG114300, Pavir.2NG387700, Pavir.5NG300300, Pavir.9NG673400, Pavir.6KG333600, Pavir.3NG092400, Pavir.9NG638200, Pavir.8KG332700, Pavir.5NG035100, Pavir.9NG743500, Pavir.2NG204500, Pavir.1NG528400,
Pavir.4NG182800, Pavir.7KG253700, Pavir.6KG094900, Pavir.5NG093100, Pavir.4NG164600, Pavir.1NG498600, Pavir.7KG249600, Pavir.7NG328600, Pavir.9NG820800, Pavir.7NG315800, Pavir.4NG019300, Pavir.4NG087600, Pavir.5NG372700, Pavir.J188500, Pavir.J202100, Pavir.J199900, Pavir.6KG409500, Pavir.1NG300100, Pavir.3NG309000, Pavir.4KG078500, Pavir.4KG059000, Pavir.1NG405300, Pavir.6KG036700, Pavir.5KG120300, Pavir.J722700,
Pavir.J415100, Pavir.5KG686500, Pavir.5KG167100, Pavir.9NG527100, Pavir.7KG178300, Pavir.5KG715700, Pavir.3KG174700, Pavir.2NG034700, Pavir.J365100, Pavir.5KG309200, Pavir.1NG071200, Pavir.2NG629800, Pavir.9KG234900, Pavir.7KG021000, Pavir.2KG433800, Pavir.2NG558200, Pavir.7NG372700, Pavir.1NG184100, Pavir.5NG386700, Pavir.6KG030700, Pavir.1NG450400, Pavir.1NG551700, Pavir.5KG445000, Pavir.3KG488900, Pavir.5KG178000,
Pavir.8KG378600, Pavir.3NG221900, Pavir.2KG032800, Pavir.2KG273100, Pavir.6NG246700, Pavir.J512900, Pavir.2NG607600, Pavir.3KG199900, Pavir.2KG012800, Pavir.J642400, Pavir.3NG307800, Pavir.9KG613100, Pavir.3KG268400, Pavir.7NG142900, Pavir.J713000, Pavir.1NG084300, Pavir.9NG001100, Pavir.4KG247300, Pavir.6KG063100, Pavir.6KG123300, Pavir.3KG429900, Pavir.3KG168400, Pavir.5NG307000, Pavir.7NG271500, Pavir.9NG770900,
Pavir.5KG335300, Pavir.2KG296100, Pavir.5KG330500, Pavir.8NG021500, Pavir.7KG323600, Pavir.4NG106100, Pavir.5KG533000, Pavir.5NG554500, Pavir.3NG200700, Pavir.1KG347300, Pavir.5KG644000, Pavir.2NG064000, Pavir.5KG727500, Pavir.3KG265700, Pavir.5NG195100, Pavir.3KG373500, Pavir.4KG315900, Pavir.2NG065600, Pavir.9NG106900, Pavir.6KG005300, Pavir.9NG364600, Pavir.2KG412200, Pavir.7KG370400, Pavir.2NG618100, Pavir.8NG203200,
Pavir.9NG199000, Pavir.5KG529800, Pavir.5NG625200, Pavir.1NG541200, Pavir.8NG299400, Pavir.1NG161800, Pavir.2NG073500, Pavir.3KG399300, Pavir.5NG480800, Pavir.5KG072200, Pavir.7NG374600, Pavir.5KG759900, Pavir.9KG413000, Pavir.6KG027300, Pavir.9NG038900, Pavir.7KG153900, Pavir.9KG071100, Pavir.4KG256800, Pavir.4KG104600, Pavir.5NG362300, Pavir.7KG232800, Pavir.4NG190200, Pavir.3KG045700, Pavir.1NG484400, Pavir.J286100,
Pavir.2NG334600, Pavir.2NG432100, Pavir.2KG154100, Pavir.5KG476000, Pavir.4KG250000, Pavir.6KG069800, Pavir.1NG010600, Pavir.5NG456500, Pavir.2KG467500, Pavir.8KG049900, Pavir.9KG089600, Pavir.2NG434100, Pavir.4KG095000, Pavir.2KG257700, Pavir.4KG396200, Pavir.4NG206100, Pavir.9KG110500, Pavir.5NG244600, Pavir.5KG596000, Pavir.4NG284900, Pavir.2NG407900, Pavir.1KG411000, Pavir.9NG262600, Pavir.8NG271300, Pavir.7NG386100,
Pavir.1KG275000, Pavir.4KG139100, Pavir.4KG411200, Pavir.J046300, Pavir.8KG087200, Pavir.2KG380800, Pavir.6KG230600, Pavir.J222200, Pavir.1NG205900, Pavir.1NG186200, Pavir.4KG133200, Pavir.7KG248500, Pavir.5NG372300, Pavir.1KG547900, Pavir.6NG100000, Pavir.2NG425100, Pavir.2NG373700, Pavir.J437300, Pavir.7NG227700, Pavir.8NG309700, Pavir.2NG076700, Pavir.2NG436400, Pavir.6NG026100, Pavir.J490700, Pavir.J164600,
Pavir.J181100, Pavir.6KG156700, Pavir.J683500, Pavir.1KG529400, Pavir.5NG036100, Pavir.6NG368800, Pavir.3NG221700, Pavir.2NG166300, Pavir.6NG298300, Pavir.J417900, Pavir.9NG670200, Pavir.5NG573500, Pavir.9NG331400, Pavir.4NG047200, Pavir.1NG237700, Pavir.J440400, Pavir.9NG124600, Pavir.9KG107400, Pavir.2NG573500, Pavir.4KG097600, Pavir.3KG421300, Pavir.J054700, Pavir.8NG199300, Pavir.8KG301200, Pavir.7KG029700,
Pavir.7KG224600, Pavir.9KG347900, Pavir.J545600, Pavir.5KG653400, Pavir.9KG485400, Pavir.9NG805100, Pavir.7NG446100, Pavir.5NG059500, Pavir.5KG019400, Pavir.9NG052500, Pavir.8KG274800, Pavir.9NG004300, Pavir.2KG121300, Pavir.5KG451000, Pavir.J720100, Pavir.1KG196200, Pavir.2KG300500, Pavir.6NG067400, Pavir.3KG472700, Pavir.7KG146900, Pavir.7NG155200, Pavir.3NG315200, Pavir.9KG005400, Pavir.2KG500500, Pavir.2NG583000,
Pavir.7NG227800, Pavir.8NG334000, Pavir.4KG267600, Pavir.1KG020200, Pavir.2NG565600, Pavir.9NG119200, Pavir.8KG243000, Pavir.6NG307500, Pavir.3KG011500, Pavir.J486300, Pavir.6KG301300, Pavir.6KG096500, Pavir.7KG298500, Pavir.J138600, Pavir.2KG035200, Pavir.3KG329400, Pavir.3NG070100, Pavir.9KG479700, Pavir.9KG306000, Pavir.7NG312300, Pavir.2KG219900, Pavir.5KG779500, Pavir.4NG099800, Pavir.6KG087800, Pavir.2NG606900,
Pavir.9KG647900, Pavir.7NG063600, Pavir.7NG411000, Pavir.8KG393000, Pavir.6NG209500, Pavir.2KG264500, Pavir.2KG441300, Pavir.1KG020800, Pavir.9NG703600, Pavir.8NG018900, Pavir.1KG050100, Pavir.4NG198600, Pavir.9KG577500, Pavir.J535800, Pavir.9NG431200, Pavir.1KG316500, Pavir.5KG648800, Pavir.4KG290900, Pavir.4NG169300, Pavir.9NG607600, Pavir.3KG376600, Pavir.1NG036700, Pavir.2KG193600, Pavir.3NG236600, Pavir.6NG329900,
Pavir.9KG594200, Pavir.3NG044100, Pavir.4NG204300, Pavir.J090600, Pavir.3KG002400, Pavir.7KG354300, Pavir.9KG282100, Pavir.8KG142000, Pavir.2NG269200, Pavir.9KG387700, Pavir.5KG192700, Pavir.3NG057600, Pavir.4KG094600, Pavir.6KG385100, Pavir.2NG541700, Pavir.4NG333800, Pavir.2NG590500, Pavir.4NG229200, Pavir.3NG017900, Pavir.3KG422000, Pavir.1NG361300, Pavir.3KG005200, Pavir.3KG035400, Pavir.7NG253700, Pavir.2NG301200,
Pavir.2KG352900, Pavir.4NG094700, Pavir.9NG093200, Pavir.9NG798400, Pavir.J283000, Pavir.9NG750800, Pavir.1KG472800, Pavir.J125700, Pavir.8KG158100, Pavir.J592400, Pavir.5KG742000, Pavir.8KG152800, Pavir.2NG080100, Pavir.7KG234700, Pavir.1NG334600, Pavir.6KG391500, Pavir.2KG002500, Pavir.6NG028300, Pavir.5NG017000, Pavir.2KG473700, Pavir.5NG444900, Pavir.4KG049300, Pavir.6NG322000, Pavir.4NG154200, Pavir.6NG191800,
Pavir.1NG520900, Pavir.1KG401800, Pavir.4NG071500, Pavir.J027600, Pavir.1NG263400, Pavir.8KG064800, Pavir.1KG500400, Pavir.3NG246600, Pavir.4NG333700, Pavir.7KG061300, Pavir.6KG075100, Pavir.9NG355600, Pavir.9NG604100, Pavir.2KG371000, Pavir.3KG170700, Pavir.4KG346900, Pavir.J756200, Pavir.9NG516800, Pavir.6KG359000, Pavir.5KG591300, Pavir.9KG380600, Pavir.2NG136700, Pavir.4KG371300, Pavir.3KG496800, Pavir.J452500,
Pavir.7NG398100, Pavir.J017100, Pavir.5NG039900, Pavir.9KG008600, Pavir.3NG323700, Pavir.5KG316400, Pavir.1NG055900, Pavir.7KG358600, Pavir.8KG022200, Pavir.5NG544000, Pavir.6KG138300, Pavir.5KG425400, Pavir.9NG754800, Pavir.J066300, Pavir.7KG359200, Pavir.3NG099500, Pavir.9NG282400, Pavir.2NG417800, Pavir.1NG107800, Pavir.7KG419200, Pavir.3KG410000, Pavir.2NG547400, Pavir.5NG023900, Pavir.6NG151200, Pavir.5KG467000,
Pavir.6KG380600, Pavir.J433400, Pavir.8KG285400, Pavir.5KG539800, Pavir.2NG545900, Pavir.9NG458900, Pavir.9KG474400, Pavir.6KG253600, Pavir.5KG486100, Pavir.2NG174100, Pavir.8NG130400, Pavir.5KG703500, Pavir.5KG655300, Pavir.4NG126800, Pavir.9NG281100, Pavir.9NG069400, Pavir.4NG251600, Pavir.8KG297200, Pavir.9NG602400, Pavir.3NG132100, Pavir.2NG117800, Pavir.9KG609800, Pavir.5NG145600, Pavir.2NG515400, Pavir.7NG236800,
Pavir.8KG028900, Pavir.6KG383600, Pavir.9KG073800, Pavir.7KG051800, Pavir.9KG114500, Pavir.5KG477200, Pavir.9NG424700, Pavir.3KG038700, Pavir.1KG192000, Pavir.1NG190000, Pavir.3KG256000, Pavir.8KG300500, Pavir.7KG264500, Pavir.5KG394400, Pavir.5KG570200, Pavir.9NG714600, Pavir.2KG191400, Pavir.6NG351600, Pavir.9KG133000, Pavir.2NG323400, Pavir.7NG241900, Pavir.9NG168800, Pavir.6NG311600, Pavir.8KG169100, Pavir.9KG535100,
Pavir.5NG595900, Pavir.9NG590900, Pavir.5KG113500, Pavir.1KG113300, Pavir.7NG001900, Pavir.7KG229800, Pavir.7KG221200, Pavir.3NG272600, Pavir.5KG448200, Pavir.8KG260700, Pavir.2NG203100, Pavir.9NG168200, Pavir.4NG244400, Pavir.J648800, Pavir.5NG175000, Pavir.8KG358200, Pavir.7KG408800, Pavir.3KG082100, Pavir.2KG228200, Pavir.8KG288700, Pavir.2KG240400, Pavir.2KG447800, Pavir.9NG360600, Pavir.9KG479100, Pavir.8NG194500,
Pavir.9NG031700, Pavir.7KG399900, Pavir.5KG109800, Pavir.3NG110800, Pavir.4KG230100, Pavir.1KG454400, Pavir.1NG457400, Pavir.J583300, Pavir.9NG487600, Pavir.5KG217200, Pavir.1KG524200, Pavir.J272900, Pavir.9NG431600, Pavir.2NG073300, Pavir.5NG412500, Pavir.1NG508800, Pavir.4KG130600, Pavir.1NG414300, Pavir.6NG070600, Pavir.2KG120200, Pavir.7NG188200, Pavir.3KG278000, Pavir.7KG190300, Pavir.5KG284600, Pavir.6KG014700,
Pavir.7NG183900, Pavir.4KG205200, Pavir.6KG294900, Pavir.7KG307600, Pavir.9NG600300, Pavir.3KG130100, Pavir.9KG395300, Pavir.7KG143600, Pavir.2KG461800, Pavir.3KG000900, Pavir.7NG007000, Pavir.1NG235200, Pavir.8NG136500, Pavir.J421300, Pavir.2NG248300, Pavir.J166100, Pavir.9KG536900, Pavir.9NG290200, Pavir.4KG291100, Pavir.9KG300300, Pavir.3KG513000, Pavir.9NG339300, Pavir.2NG517800, Pavir.9KG066300, Pavir.7NG129500,
Pavir.1KG321100, Pavir.9NG342000, Pavir.1KG105100, Pavir.2KG396000, Pavir.7KG334400, Pavir.J094200, Pavir.5KG668800, Pavir.8NG018400, Pavir.2NG643000, Pavir.3NG297500, Pavir.3KG511200, Pavir.9KG405500, Pavir.5KG659500, Pavir.2KG584900, Pavir.9KG014000, Pavir.3NG081900, Pavir.5KG757300, Pavir.5NG057400, Pavir.9KG416400, Pavir.9KG109600, Pavir.3KG441200, Pavir.4KG278800, Pavir.1KG079600, Pavir.2KG138800, Pavir.3KG313700,
Pavir.3KG552800, Pavir.6NG156000, Pavir.J602700, Pavir.1KG500700, Pavir.2NG517200, Pavir.3KG079900, Pavir.9KG150200, Pavir.5KG273800, Pavir.5KG076000, Pavir.7NG297400, Pavir.7NG444000, Pavir.5KG722900, Pavir.2NG194000, Pavir.9NG377500, Pavir.5NG415200, Pavir.5NG535600, Pavir.3KG421700, Pavir.2NG241800, Pavir.5KG731100, Pavir.1NG242700, Pavir.4KG229500, Pavir.7NG035100, Pavir.7KG004900, Pavir.4KG315300, Pavir.J138200,
Pavir.5NG023700, Pavir.2KG442000, Pavir.5KG671900, Pavir.J649300, Pavir.5NG206200, Pavir.4NG329100, Pavir.2KG151400, Pavir.4NG236800, Pavir.9NG777900, Pavir.4KG220600, Pavir.5NG215400, Pavir.J400200, Pavir.6NG336000, Pavir.3NG274100, Pavir.2NG269300, Pavir.8NG143200, Pavir.3NG012600, Pavir.2NG345600, Pavir.2KG063100, Pavir.5KG389900, Pavir.2NG202300, Pavir.2NG423900, Pavir.6NG234200, Pavir.2NG003300, Pavir.2NG098600,
Pavir.9NG569900, Pavir.9NG381200, Pavir.3KG263000, Pavir.8NG353500, Pavir.7NG121900, Pavir.6NG020700, Pavir.2KG098100, Pavir.8KG340900, Pavir.3KG385100, Pavir.8NG032900, Pavir.1KG107200, Pavir.8KG063900, Pavir.J006200, Pavir.5NG349500, Pavir.J507800, Pavir.2KG528400, Pavir.5NG235500, Pavir.5KG201600, Pavir.5NG207300, Pavir.2NG091000, Pavir.5NG253200, Pavir.7KG224500, Pavir.9NG552400, Pavir.J268800, Pavir.4NG119300,
Pavir.4NG326000, Pavir.9NG395000, Pavir.2KG433500, Pavir.9KG245500, Pavir.7NG248800, Pavir.1NG158500, Pavir.3KG515500, Pavir.5NG508500, Pavir.J709700, Pavir.2KG216400, Pavir.5KG510400, Pavir.3KG015900, Pavir.3KG349700, Pavir.1NG446600, Pavir.J200500, Pavir.7KG318400, Pavir.1KG005600, Pavir.1NG025900, Pavir.4KG226300, Pavir.1KG089700, Pavir.5KG780400, Pavir.7NG069900, Pavir.3NG140600, Pavir.3KG445400, Pavir.4NG072700,
Pavir.7KG306900, Pavir.3KG227100, Pavir.1KG537700, Pavir.9NG018400, Pavir.1NG049700, Pavir.3KG009100, Pavir.7NG187800, Pavir.1KG316700, Pavir.9NG538400, Pavir.7NG037400, Pavir.5NG158400, Pavir.1KG473300, Pavir.4NG285900, Pavir.1KG022500, Pavir.7KG174800, Pavir.3NG065800, Pavir.2KG412900, Pavir.4KG374600, Pavir.3KG178500, Pavir.9NG471900, Pavir.2NG455000, Pavir.2NG391300, Pavir.7KG362000, Pavir.5KG298900, Pavir.1NG021500,
Pavir.7NG423900, Pavir.6KG345500, Pavir.4NG221600, Pavir.2KG178700, Pavir.5KG539200, Pavir.1NG484900, Pavir.2KG431500, Pavir.8NG300900, Pavir.4NG022400, Pavir.9NG033600, Pavir.1NG449000, Pavir.3NG034200, Pavir.4KG331800, Pavir.1KG358300, Pavir.5KG434000, Pavir.7KG314000, Pavir.9KG453000, Pavir.7KG072600, Pavir.8NG318700, Pavir.J045500, Pavir.7NG292700, Pavir.4KG361300, Pavir.8KG247100, Pavir.6NG003200, Pavir.J017300,
Pavir.5KG524400, Pavir.5KG426100, Pavir.5KG037800, Pavir.2NG070400, Pavir.5NG516000, Pavir.1KG395300, Pavir.1NG098800, Pavir.3NG046400, Pavir.9KG078200, Pavir.6NG245800, Pavir.5KG760700, Pavir.3NG047400, Pavir.9NG362400, Pavir.1NG201600, Pavir.7KG353900, Pavir.3KG099300, Pavir.J104700, Pavir.7KG411600, Pavir.3KG552300, Pavir.5KG624500, Pavir.8NG144900, Pavir.3KG122700, Pavir.6NG295200, Pavir.2NG053100, Pavir.7KG363300,
Pavir.7KG178400, Pavir.1KG352200, Pavir.5NG060400, Pavir.2KG403800, Pavir.5KG705000, Pavir.7KG180100, Pavir.2NG619800, Pavir.4NG065400, Pavir.5NG433900, Pavir.8NG110600, Pavir.9NG376900, Pavir.7NG101600, Pavir.5KG192000, Pavir.6NG235100, Pavir.J446800, Pavir.1NG555400, Pavir.7NG103000, Pavir.7NG026000, Pavir.6NG042400, Pavir.2NG013400, Pavir.1NG545500, Pavir.1NG052300, Pavir.5KG234900, Pavir.7KG225600, Pavir.3NG230200,
Pavir.J699200, Pavir.5KG148300, Pavir.8KG027500, Pavir.3KG084200, Pavir.8KG287600, Pavir.3KG576900, Pavir.6KG388800, Pavir.3KG527800, Pavir.4KG375800, Pavir.9NG678500, Pavir.5NG397200, Pavir.J668100, Pavir.7NG091100, Pavir.9KG408400, Pavir.1KG000300, Pavir.5NG163600, Pavir.1KG548600, Pavir.5NG248900, Pavir.9NG840600, Pavir.3KG198200, Pavir.3NG015800, Pavir.1NG294900, Pavir.4NG183000, Pavir.6NG008900, Pavir.9KG113500,
Pavir.4KG117000, Pavir.6KG236200, Pavir.6NG110300, Pavir.5KG563100, Pavir.8NG141000, Pavir.1KG463600, Pavir.8NG000200, Pavir.9NG649700, Pavir.2KG470100, Pavir.5KG656600, Pavir.2NG113100, Pavir.1KG230300, Pavir.5KG402100, Pavir.6NG013700, Pavir.7KG413000, Pavir.7KG099900, Pavir.2KG392100, Pavir.6NG075200, Pavir.J093500, Pavir.9NG640900, Pavir.3NG220100, Pavir.4KG172200, Pavir.2KG460600, Pavir.5KG029900, Pavir.2NG593500,
Pavir.2NG514700, Pavir.2KG456000, Pavir.5NG432600, Pavir.J146000, Pavir.7KG085400, Pavir.8KG001300, Pavir.2KG218600, Pavir.7KG311900, Pavir.9KG170500, Pavir.6NG277200, Pavir.9NG360300, Pavir.5NG036000, Pavir.9KG195700, Pavir.6KG339500, Pavir.5NG230300, Pavir.1NG164000, Pavir.6KG138100, Pavir.9NG036600, Pavir.3NG119600, Pavir.8KG230600, Pavir.6NG048500, Pavir.1NG097800, Pavir.8NG129000, Pavir.2NG149900, Pavir.9NG357700,
Pavir.9KG202400, Pavir.3KG132400, Pavir.3NG154300, Pavir.J258800, Pavir.4NG241700, Pavir.J558000, Pavir.9NG076700, Pavir.3KG335200, Pavir.9NG027400, Pavir.6NG365700, Pavir.2KG037200, Pavir.2KG256000, Pavir.1KG291200, Pavir.2KG220900, Pavir.3KG467800, Pavir.9KG030800, Pavir.6KG104100, Pavir.6NG332800, Pavir.5NG160300, Pavir.5NG244100, Pavir.2NG389700, Pavir.5NG512500, Pavir.7KG043000, Pavir.2KG293800, Pavir.7KG163600,
Pavir.1KG125900, Pavir.3KG320500, Pavir.9NG599400, Pavir.9KG430500, Pavir.4KG102100, Pavir.7NG035700, Pavir.1NG061000, Pavir.2NG313800, Pavir.J331000, Pavir.2KG093900, Pavir.1KG366200, Pavir.6NG316000, Pavir.5KG423300, Pavir.5KG013100, Pavir.8NG298900, Pavir.1NG076400, Pavir.1NG519300, Pavir.5NG425300, Pavir.6NG352900, Pavir.3KG127600, Pavir.2KG264700, Pavir.5KG343900, Pavir.8NG030700, Pavir.2NG592300, Pavir.5KG664200,
Pavir.6NG251200, Pavir.2NG380000, Pavir.5KG536200, Pavir.3KG335600, Pavir.2NG149800, Pavir.J712900, Pavir.2KG414900, Pavir.3KG379100, Pavir.1NG176400, Pavir.7KG054700, Pavir.3NG241900, Pavir.J341400, Pavir.J262000, Pavir.6NG071900, Pavir.4KG361500, Pavir.1KG255000, Pavir.7NG010100, Pavir.3NG167800, Pavir.4KG324600, Pavir.2NG479300, Pavir.9NG549600, Pavir.9NG437900, Pavir.3NG260600, Pavir.1KG497700, Pavir.J213100,
Pavir.2KG530700, Pavir.6NG179300, Pavir.1KG105000, Pavir.9NG636100, Pavir.5NG386900, Pavir.5NG085800, Pavir.6NG080800, Pavir.9NG020700, Pavir.7NG448400, Pavir.4KG281600, Pavir.7NG384700, Pavir.9NG203300, Pavir.J279100, Pavir.9NG519600, Pavir.1KG303600, Pavir.9KG177100, Pavir.2KG060500, Pavir.J406000, Pavir.6KG137800, Pavir.6KG286800, Pavir.5NG249900, Pavir.J713700, Pavir.3KG517300, Pavir.5NG075300, Pavir.9KG376700,
Pavir.9KG624800, Pavir.6NG039100, Pavir.3KG312400, Pavir.5KG671500, Pavir.9NG459600, Pavir.2KG162600, Pavir.2NG106900, Pavir.7NG414000, Pavir.7NG182700, Pavir.9KG283400, Pavir.4NG224500, Pavir.8KG133600, Pavir.2KG444600, Pavir.6KG183900, Pavir.7KG151800, Pavir.5KG065600, Pavir.8NG034300, Pavir.6KG404700, Pavir.1NG038200, Pavir.6KG083900, Pavir.5NG192400, Pavir.5NG456900, Pavir.2NG486700, Pavir.9KG574900, Pavir.1KG266900,
Pavir.J255500, Pavir.9NG018200, Pavir.6NG348600, Pavir.2NG519200, Pavir.1NG220200, Pavir.1KG447700, Pavir.3KG116800, Pavir.1NG118000, Pavir.9KG619800, Pavir.6NG262800, Pavir.6KG328000, Pavir.2KG494200, Pavir.5KG102100, Pavir.5NG235400, Pavir.7NG362800, Pavir.7NG000200, Pavir.9NG207200, Pavir.5NG592000, Pavir.8KG099100, Pavir.2NG623200, Pavir.7KG407000, Pavir.9KG598500, Pavir.9NG257600, Pavir.1KG462400, Pavir.6KG303000,
Pavir.5KG144600, Pavir.5KG549000, Pavir.9KG575600, Pavir.3KG161600, Pavir.J434900, Pavir.2NG009600, Pavir.3KG574600, Pavir.J064900, Pavir.1KG277100, Pavir.8KG334900, Pavir.2NG407800, Pavir.5KG772800, Pavir.3KG278900, Pavir.1KG247100, Pavir.1KG389700, Pavir.J726000, Pavir.1NG514400, Pavir.6KG102800, Pavir.4KG408100, Pavir.J219600, Pavir.J279400, Pavir.7NG111600, Pavir.9NG471400, Pavir.J547100, Pavir.9KG490900,
Pavir.5KG533900, Pavir.1NG247700, Pavir.9KG388100, Pavir.2KG587400, Pavir.5NG129500, Pavir.5KG213800, Pavir.J595300, Pavir.3KG153100, Pavir.9NG028100, Pavir.9NG463700, Pavir.9NG445000, Pavir.5NG622400, Pavir.4KG369500, Pavir.9NG640400, Pavir.5NG124400, Pavir.5KG022700, Pavir.3KG114000, Pavir.3KG149800, Pavir.6KG163600, Pavir.4NG162700, Pavir.3KG016300, Pavir.6KG050600, Pavir.3KG553400, Pavir.2NG597500, Pavir.7NG073800,
Pavir.5KG338300, Pavir.5NG219800, Pavir.1NG137500, Pavir.5NG514100, Pavir.7NG047500, Pavir.9NG606200, Pavir.9KG556900, Pavir.8NG291800, Pavir.1KG098000, Pavir.7NG277000, Pavir.2NG030400, Pavir.1NG070200, Pavir.1KG271900, Pavir.2NG332000, Pavir.6NG063800, Pavir.9KG335100, Pavir.9KG316600, Pavir.9KG440600, Pavir.9NG168400, Pavir.1KG014200, Pavir.5KG217100, Pavir.5NG543200, Pavir.5KG352900, Pavir.3KG523600, Pavir.3KG049400,
Pavir.2NG279500, Pavir.6KG252700, Pavir.2KG291700, Pavir.1KG082800, Pavir.J440800, Pavir.2NG071000, Pavir.1KG547200, Pavir.5KG378200, Pavir.2NG496200, Pavir.9KG619100, Pavir.3NG039600, Pavir.7NG364200, Pavir.4KG123300, Pavir.1KG179700, Pavir.1NG539900, Pavir.8NG289100, Pavir.3KG056400, Pavir.3NG132500, Pavir.4NG284600, Pavir.4NG043400, Pavir.9KG236400, Pavir.7KG253600, Pavir.5NG363600, Pavir.5KG294000, Pavir.1KG043700,
Pavir.8NG145700, Pavir.1KG400400, Pavir.6KG051600, Pavir.7NG046600, Pavir.6NG347500, Pavir.5NG294200, Pavir.5KG558000, Pavir.5KG771500, Pavir.6NG301400, Pavir.8KG242700, Pavir.9KG646600, Pavir.2NG163100, Pavir.3NG115000, Pavir.2KG575300, Pavir.9NG750700, Pavir.9NG369600, Pavir.2KG440700, Pavir.9KG490400, Pavir.2KG249300, Pavir.2KG192600, Pavir.1KG176000, Pavir.9KG614900, Pavir.9KG578500, Pavir.1KG326800, Pavir.7KG162300,
Pavir.5KG070700, Pavir.2KG519000, Pavir.J765300, Pavir.5NG495000, Pavir.6KG172300, Pavir.1NG228000, Pavir.7NG265700, Pavir.6KG040400, Pavir.5NG074500, Pavir.3KG452000, Pavir.9KG206200, Pavir.9NG545600, Pavir.3NG205300, Pavir.1KG336800, Pavir.7KG166000, Pavir.7KG039100, Pavir.9NG383700, Pavir.4KG236400, Pavir.8NG257200, Pavir.4KG341400, Pavir.2NG108100, Pavir.J211000, Pavir.9KG247900, Pavir.3KG463300, Pavir.5NG343600,
Pavir.3NG075300, Pavir.9KG442500, Pavir.6KG281100, Pavir.5NG572000, Pavir.6KG356300, Pavir.7KG120300, Pavir.2KG338800, Pavir.6KG188700, Pavir.4KG112600, Pavir.J014200, Pavir.J150300, Pavir.4NG158200, Pavir.6KG298600, Pavir.6KG313100, Pavir.6KG370500, Pavir.8NG342400, Pavir.2KG417800, Pavir.9KG543000, Pavir.6NG346600, Pavir.8NG018000, Pavir.3NG111200, Pavir.7NG424700, Pavir.9NG522300, Pavir.9NG534700, Pavir.1KG182000,
Pavir.9NG645300, Pavir.2NG408600, Pavir.6NG355700, Pavir.8NG055600, Pavir.8NG043000, Pavir.2NG055400, Pavir.1KG173400, Pavir.4NG120300, Pavir.2NG483800, Pavir.5NG498700, Pavir.1KG543500, Pavir.9NG321700, Pavir.5KG365300, Pavir.J713600, Pavir.6NG142700, Pavir.5KG350300, Pavir.9NG354800, Pavir.3NG276400, Pavir.2NG095400, Pavir.9KG107300, Pavir.9KG333500, Pavir.4KG379000, Pavir.5NG286000, Pavir.3KG031300, Pavir.4KG320400,
Pavir.7NG354200, Pavir.8NG100700, Pavir.2KG578500, Pavir.7KG427200, Pavir.9KG091000, Pavir.1KG026100, Pavir.2KG559100, Pavir.8KG303500, Pavir.9KG333000, Pavir.2KG240200, Pavir.4KG280500, Pavir.7KG217300, Pavir.8KG374900, Pavir.9NG621300, Pavir.3NG218700, Pavir.5NG543800, Pavir.5KG080400, Pavir.3NG157400, Pavir.9NG153800, Pavir.8NG179900, Pavir.1KG518700, Pavir.J724700, Pavir.J503900, Pavir.2KG305600, Pavir.6KG361600,
Pavir.7NG084100, Pavir.2NG634200, Pavir.9KG534800, Pavir.2NG026300, Pavir.9NG071700, Pavir.5NG597600, Pavir.3KG477000, Pavir.1NG476500, Pavir.7NG328900, Pavir.6NG298800, Pavir.8KG091200, Pavir.4NG265400, Pavir.8KG245600, Pavir.1KG190100, Pavir.9KG420000, Pavir.7NG210300, Pavir.5NG274300, Pavir.3NG293500, Pavir.8KG148700, Pavir.5NG516800, Pavir.5KG156600, Pavir.2KG368700, Pavir.2KG553600, Pavir.1KG217300, Pavir.5KG572600,
Pavir.9NG769300, Pavir.9NG826400, Pavir.2KG235400, Pavir.4KG281700, Pavir.5KG777600, Pavir.9KG020800, Pavir.9KG589600, Pavir.9NG193200, Pavir.8NG332200, Pavir.2KG218200, Pavir.9KG559700, Pavir.3KG101300, Pavir.9NG684400, Pavir.6KG002200, Pavir.9KG565700, Pavir.1NG011700, Pavir.7KG424100, Pavir.1NG095300, Pavir.2NG244000, Pavir.J316400, Pavir.8KG081500, Pavir.8NG353800, Pavir.9NG197400, Pavir.8KG145300, Pavir.3KG549800,
Pavir.3KG397900, Pavir.8KG088500, Pavir.2NG606800, Pavir.4NG143600, Pavir.3KG558900, Pavir.4KG108300, Pavir.1KG097600, Pavir.9KG235000, Pavir.1KG490200, Pavir.9NG270200, Pavir.6NG090600, Pavir.3KG545500, Pavir.J230000, Pavir.6NG005900, Pavir.9KG443500, Pavir.9NG198700, Pavir.2KG505300, Pavir.9NG303600, Pavir.7NG096900, Pavir.5KG073200, Pavir.J681600, Pavir.2KG281000, Pavir.2KG297800, Pavir.3KG465200, Pavir.2NG069600,
Pavir.2KG118400, Pavir.9KG201600, Pavir.9NG504900, Pavir.9KG210800, Pavir.8KG015300, Pavir.9NG068300, Pavir.J195000, Pavir.5NG132600, Pavir.8NG263100, Pavir.4NG221800, Pavir.J742900, Pavir.9KG119500, Pavir.8NG102500, Pavir.2NG467000, Pavir.4KG350500, Pavir.6KG316600, Pavir.3NG048400, Pavir.5KG652200, Pavir.3KG171500, Pavir.3KG485000, Pavir.3KG037000, Pavir.6NG034100, Pavir.7KG302100, Pavir.6NG316400, Pavir.7NG052500,
Pavir.1NG521800, Pavir.6NG196600, Pavir.1NG462400, Pavir.5NG624300, Pavir.6NG300800, Pavir.2KG262600, Pavir.J505200, Pavir.2KG358700, Pavir.J046900, Pavir.5KG253300, Pavir.3KG448400, Pavir.2KG267500, Pavir.6NG359700, Pavir.9NG586500, Pavir.2NG388900, Pavir.2KG124600, Pavir.7NG302300, Pavir.2NG112500, Pavir.5NG546400, Pavir.9KG093600, Pavir.4KG237800, Pavir.3KG401300, Pavir.2NG125400, Pavir.2NG267900, Pavir.9KG588700,
Pavir.7NG106500, Pavir.3NG252300, Pavir.9KG482600, Pavir.5NG007700, Pavir.2NG053600, Pavir.9NG286300, Pavir.6KG191500, Pavir.8KG275800, Pavir.1KG070700, Pavir.7NG019200, Pavir.4KG257500, Pavir.2KG503300, Pavir.7NG449100, Pavir.7KG433800, Pavir.3KG286700, Pavir.5KG484400, Pavir.8KG149200, Pavir.9NG048900, Pavir.8NG238800, Pavir.1KG554000, Pavir.9KG469000, Pavir.2NG393200, Pavir.1KG173300, Pavir.8NG139500, Pavir.2KG051400,
Pavir.6KG385500, Pavir.2KG512500, Pavir.9NG243500, Pavir.J735900, Pavir.1KG197700, Pavir.1KG034500, Pavir.6NG045800, Pavir.9KG155400, Pavir.3NG043900, Pavir.4NG003400, Pavir.8KG344100, Pavir.8KG272200, Pavir.2KG493400, Pavir.1NG159500, Pavir.6KG148700, Pavir.2KG282300, Pavir.1KG036800, Pavir.9NG816000, Pavir.9NG811400, Pavir.9NG098200, Pavir.3NG095000, Pavir.1NG188000, Pavir.7NG441400, Pavir.1KG487800, Pavir.J612500,
Pavir.J590000, Pavir.5KG366300, Pavir.9KG105700, Pavir.4NG318000, Pavir.9NG757200, Pavir.5KG168600, Pavir.9NG667700, Pavir.9NG400700, Pavir.1KG304100, Pavir.7KG240800, Pavir.7KG188000, Pavir.7KG374300, Pavir.6NG297700, Pavir.9KG406700, Pavir.5NG393100, Pavir.J717700, Pavir.8NG074500, Pavir.8KG072400, Pavir.2NG429600, Pavir.6KG183600, Pavir.5KG331600, Pavir.1KG172800, Pavir.7NG416500, Pavir.2KG267100, Pavir.4NG178700,
Pavir.9KG246500, Pavir.8KG219700, Pavir.9KG327600, Pavir.9NG658600, Pavir.6NG205600, Pavir.3KG290700, Pavir.1KG064500, Pavir.3NG122800, Pavir.5NG282900, Pavir.9NG109800, Pavir.3KG041400, Pavir.2NG130200, Pavir.8KG258400, Pavir.6KG050800, Pavir.7NG155600, Pavir.1KG325100, Pavir.2NG044600, Pavir.9KG321600, Pavir.8NG071300, Pavir.4KG287800, Pavir.7NG092300, Pavir.J203700, Pavir.9NG775200, Pavir.4KG155500, Pavir.1NG009100,
Pavir.9KG536100, Pavir.5KG153200, Pavir.7KG222200, Pavir.2KG006100, Pavir.9NG416500, Pavir.4NG214800, Pavir.9KG275400, Pavir.2KG256400, Pavir.6KG046500, Pavir.1NG111800, Pavir.1KG001800, Pavir.1KG402700, Pavir.9KG110400, Pavir.4KG004700, Pavir.J343300, Pavir.5KG329800, Pavir.1KG496500, Pavir.1KG249300, Pavir.2NG216200, Pavir.7KG286800, Pavir.3NG213400, Pavir.5NG160200, Pavir.4KG176200, Pavir.5NG389200, Pavir.2KG055100,
Pavir.9NG626100, Pavir.6KG315600, Pavir.8KG342400, Pavir.6NG062800, Pavir.8KG096000, Pavir.J058800, Pavir.1NG194600, Pavir.1NG015400, Pavir.6NG299800, Pavir.9KG327500, Pavir.1NG217300, Pavir.3NG167900, Pavir.9NG336500, Pavir.2KG283300, Pavir.9NG650300, Pavir.9KG054700, Pavir.5KG093200, Pavir.8KG008500, Pavir.8NG050100, Pavir.2KG382100, Pavir.6NG114200, Pavir.7KG281500, Pavir.8KG284000, Pavir.6KG354200, Pavir.5NG175500,
Pavir.9KG319500, Pavir.9KG572900, Pavir.J442600, Pavir.4KG043000, Pavir.1NG165800, Pavir.2NG100900, Pavir.1KG466700, Pavir.8KG182700, Pavir.9NG349300, Pavir.5NG641500, Pavir.J493100, Pavir.4KG164300, Pavir.9NG682700, Pavir.2KG229500, Pavir.5KG354700, Pavir.2NG229800, Pavir.5NG627800, Pavir.5NG278700, Pavir.6NG076400, Pavir.9NG453900, Pavir.1NG016100, Pavir.1NG543600, Pavir.3KG129500, Pavir.6NG315800, Pavir.6KG379400,
Pavir.5NG158500, Pavir.8KG261800, Pavir.2KG479900, Pavir.J549000, Pavir.4KG307600, Pavir.9KG229600, Pavir.J471100, Pavir.5KG483900, Pavir.5NG638900, Pavir.9KG517100, Pavir.7NG083400, Pavir.1KG115200, Pavir.1NG538000, Pavir.3NG217200, Pavir.9KG040100, Pavir.9NG801700, Pavir.4KG351900, Pavir.5NG126300, Pavir.2KG006600, Pavir.7KG291900, Pavir.1NG146700, Pavir.9NG665900, Pavir.7NG423100, Pavir.8NG101200, Pavir.4KG176500
